Organism: Fragaria vesca
Source: MapMan bin assignment (PLAZA 5.0)

Genes assigned to this bin (1):
- FvH4_1g05910

MapMan bin: Cell cycle organisation > mitosis and meiosis > metaphase to anaphase transition > Anaphase-Promoting Complex/Cyclosome (APC/C)-dependent ubiquitination > APC/C E3 ubiquitin protein ligase complex > arc lamp subcomplex > component APC3
Identifier: 13.3.3.1.1.2.1
Parent bin: Cell cycle organisation > mitosis and meiosis > metaphase to anaphase transition > Anaphase-Promoting Complex/Cyclosome (APC/C)-dependent ubiquitination > APC/C E3 ubiquitin protein ligase complex > arc lamp subcomplex
